A KEGG organism pathway
Organism: Streptomyces paludis (Prokaryotes > Bacteria > Actinomycetota > Streptomyces)
The steps and any description are KEGG's general ones. This genome's genes are matched to them by orthology.
Only part of this genome's gene assignments is listed here.

Reactions:
L-Aspartate => (2S)-2-Nitrobutanedioate. L-Aspartate + 3 NADPH + 3 H+ + 3 Oxygen <=> (2S)-2-Nitrobutanedioate + 3 NADP+ + 4 H2O (R12907, EC 1.14.13.248). Catalysed by L-aspartate N-monooxygenase (nitrosuccinate-forming): DVK44_07755, DVK44_34375.
(2S)-2-Nitrobutanedioate => Nitrite. (2S)-2-Nitrobutanedioate <=> Fumarate + Nitrite (R12947, EC 4.3.99.5). Catalysed by nitrosuccinate lyase: pcaB (DVK44_34380).

This pathway is Biosynthesis of various antibiotics - Streptomyces paludis.
KEGG pathway spad00998
Class: Metabolism > Biosynthesis of other secondary metabolites
